A KEGG organism pathway
Organism: Enterobacter ludwigii EcWSU1 (Prokaryotes > Bacteria > Enterobacteria > Enterobacter)
Derived from the reference map by orthology, which does not show that the pathway is active here.

Reaction sequence 1:
1) 5-Phospho-alpha-D-ribose 1-diphosphate <=> 1-(5-Phospho-D-ribosyl)-ATP. 1-(5-Phospho-D-ribosyl)-ATP + Diphosphate <=> ATP + 5-Phospho-alpha-D-ribose 1-diphosphate (R01071, EC 2.4.2.17). Catalysed by ATP phosphoribosyltransferase: hisG (EcWSU1_02945).
2) 1-(5-Phospho-D-ribosyl)-ATP => Phosphoribosyl-AMP. 1-(5-Phospho-D-ribosyl)-ATP + H2O <=> Phosphoribosyl-AMP + Diphosphate (R04035, EC 3.6.1.31). Catalysed by phosphoribosyl-AMP cyclohydrolase / phosphoribosyl-ATP pyrophosphohydrolase: hisI (EcWSU1_02952).
3) Phosphoribosyl-AMP => 5-(5-Phospho-D-ribosylaminoformimino)-1-(5-phosphoribosyl)-imidazole-4-carboxamide. Phosphoribosyl-AMP + H2O <=> 5-(5-Phospho-D-ribosylaminoformimino)-1-(5-phosphoribosyl)-imidazole-4-carboxamide (R04037, EC 3.5.4.19). Catalysed by phosphoribosyl-AMP cyclohydrolase / phosphoribosyl-ATP pyrophosphohydrolase: hisI.
4) 5-(5-Phospho-D-ribosylaminoformimino)-1-(5-phosphoribosyl)-imidazole-4-carboxamide <=> N-(5'-Phospho-D-1'-ribulosylformimino)-5-amino-1-(5''-phospho-D-ribosyl)-4-imidazolecarboxamide (R04640, EC 5.3.1.16). Catalysed by phosphoribosylformimino-5-aminoimidazole carboxamide ribotide isomerase: hisA (EcWSU1_02950).
5) N-(5'-Phospho-D-1'-ribulosylformimino)-5-amino-1-(5''-phospho-D-ribosyl)-4-imidazolecarboxamide => D-erythro-1-(Imidazol-4-yl)glycerol 3-phosphate. N-(5'-Phospho-D-1'-ribulosylformimino)-5-amino-1-(5''-phospho-D-ribosyl)-4-imidazolecarboxamide + L-Glutamine <=> D-erythro-1-(Imidazol-4-yl)glycerol 3-phosphate + 1-(5'-Phosphoribosyl)-5-amino-4-imidazolecarboxamide + L-Glutamate (R04558, EC 4.3.2.10). Catalysed by imidazole glycerol-phosphate synthase subunit HisF: hisF (EcWSU1_02951); imidazole glycerol-phosphate synthase subunit HisH: hisH (EcWSU1_02949).
6) D-erythro-1-(Imidazol-4-yl)glycerol 3-phosphate => 3-(Imidazol-4-yl)-2-oxopropyl phosphate. D-erythro-1-(Imidazol-4-yl)glycerol 3-phosphate <=> 3-(Imidazol-4-yl)-2-oxopropyl phosphate + H2O (R03457, EC 4.2.1.19). Catalysed by imidazoleglycerol-phosphate dehydratase / histidinol-phosphatase: hisB (EcWSU1_02948).
7) 3-(Imidazol-4-yl)-2-oxopropyl phosphate <=> L-Histidinol phosphate. L-Histidinol phosphate + 2-Oxoglutarate <=> 3-(Imidazol-4-yl)-2-oxopropyl phosphate + L-Glutamate (R03243, EC 2.6.1.9). Catalysed by histidinol-phosphate aminotransferase: hisC (EcWSU1_02947).
8) L-Histidinol phosphate => L-Histidinol. L-Histidinol phosphate + H2O <=> L-Histidinol + Orthophosphate (R03013, EC 3.1.3.15). Catalysed by imidazoleglycerol-phosphate dehydratase / histidinol-phosphatase: hisB.
9) L-Histidinol => L-Histidinal. L-Histidinol + NAD+ <=> L-Histidinal + NADH + H+ (R03012, EC 1.1.1.23). Catalysed by histidinol dehydrogenase: hisD (EcWSU1_02946).
10) L-Histidinal => L-Histidine. L-Histidinal + H2O + NAD+ <=> L-Histidine + NADH + H+ (R01163, EC 1.1.1.23). Catalysed by histidinol dehydrogenase: hisD.

Reaction sequence 2 (genes listed for only part of it):
1) L-Histidine => Urocanate. L-Histidine <=> Urocanate + Ammonia (R01168, EC 4.3.1.3). Catalysed by histidine ammonia-lyase: hutH (EcWSU1_01315).
2) Urocanate => 4-Imidazolone-5-propanoate. 4-Imidazolone-5-propanoate <=> Urocanate + H2O (R02914, EC 4.2.1.49). Catalysed by urocanate hydratase: hutU (EcWSU1_01314).
3) 4-Imidazolone-5-propanoate => N-Formimino-L-glutamate. 4-Imidazolone-5-propanoate + H2O <=> N-Formimino-L-glutamate (R02288, EC 3.5.2.7). Catalysed by imidazolonepropionase: hutI (EcWSU1_01311).
4) N-Formimino-L-glutamate => N-Formyl-L-glutamate. Reaction R02286. No gene is listed for this step.
5) N-Formyl-L-glutamate => L-Glutamate. Reaction R00525. No gene is listed for this step.
* Alternative to steps 4-5: N-Formimino-L-glutamate => L-Glutamate. N-Formimino-L-glutamate + H2O <=> L-Glutamate + Formamide (R02285, EC 3.5.3.8). Catalysed by formiminoglutamase: hutG (EcWSU1_01312).

Further reactions:
* Imidazole-4-acetaldehyde => Imidazole-4-acetate. Imidazole-4-acetaldehyde + NAD+ + H2O <=> Imidazole-4-acetate + NADH + H+ (R04065, EC 1.2.1.3). Catalysed by aldehyde dehydrogenase (NAD+): betB (EcWSU1_00526).

The pathway described above: Histidine metabolism - Enterobacter ludwigii EcWSU1
KEGG pathway eec00340
Class: Metabolism > Amino acid metabolism

Modules complete in this genome:
* Histidine biosynthesis, PRPP => histidine (M00026)
* Histidine degradation, histidine => N-formiminoglutamate => glutamate (M00045)
